Organism: Rattus norvegicus (translated from human by orthology)
Evidence: text mining, prediction, high-throughput screens or automatic expansion of pathway diagrams; not curated as such by hand

Text-mined or predicted regulation:
Phosphorylation at Ser315 by A0A8I6A6S0 [PhosphoNetworks]
Phosphorylation at Ser698 by Cdk1 [KEA; PMID 17570479]; A6JJR8 [KEA; PMID 17570479]; A0A8I6A6S0 [PhosphoNetworks]
Phosphorylation at Ser717 by A0A8I6A6S0 [PhosphoNetworks]

Target: NP+001100619
Identifier: NP_001100619